Phosphatidylethanolamine biosynthesis in Veillonella denticariosi JCM 15641

Class: Phospholipid metabolism. Proteins placed by automatic annotation (unreviewed entries).

Sub-pathway: phosphatidylethanolamine from CDP-diacylglycerol
Step 2 of 2: phosphatidylserine decarboxylase (EC 4.1.1.65). Genes: psd (VEHSUH05_07620, A0A2S7Z7H3)
  a 1,2-diacyl-sn-glycero-3-phospho-L-serine + H(+) = a 1,2-diacyl-sn-glycero-3-phosphoethanolamine + CO2 [RHEA:20828]
